AGORA2 Dermacoccus nishinomiyaensis DSM 20448: genome-scale metabolic model of Dermacoccus nishinomiyaensis DSM 20448 (version 2.01)
AGORA2 reconstructs the metabolism of human-associated microbes: drafts from KBase/ModelSEED refined with the DEMETER pipeline (Heinken et al. 2023, PMID 36658342).

The model has 1290 reactions, 1150 metabolites and 738 genes. Metabolites by compartment: cytosol 1003, extracellular space 147.

Subsystems (reactions, genes):
- Exchange/demand reaction: 158, 105
- Transport, extracellular: 157, 76
- Fatty acid synthesis: 122, 26
- Glycerophospholipid metabolism: 121, 18
- Nucleotide interconversion: 50, 33
- Cell wall biosynthesis: 38, 23
- Valine, leucine, and isoleucine metabolism: 36, 36
- Vitamin B12 metabolism: 29, 19
- Glycolysis/gluconeogenesis: 29, 44
- Arginine and proline metabolism: 25, 26
- Reactions with no subsystem: 24, 39
- Folate metabolism: 22, 15
- Methionine and cysteine metabolism: 22, 21
- Citric acid cycle: 21, 17
- Pentose phosphate pathway: 21, 18
- Histidine metabolism: 20, 25
- Glycine, serine, alanine, and threonine metabolism: 19, 30
- Peptide metabolism: 18, 8
- Terpenoid backbone biosynthesis: 17, 9
- Pyruvate metabolism: 15, 22
- NAD metabolism: 13, 9
- CoA synthesis: 12, 10
- Vitamin B2 metabolism: 12, 9
- Pyrimidine catabolism: 12, 7
- Propanoate metabolism: 11, 23
- Purine catabolism: 11, 8
- Tryptophan metabolism: 11, 12
- Lysine metabolism: 11, 10
- Aminosugar metabolism: 11, 15
- Purine synthesis: 11, 13
- Starch and sucrose metabolism: 11, 8
- Phenylalanine metabolism: 11, 12
- Fructose and mannose metabolism: 11, 11
- Pyrimidine synthesis: 10, 16
- Heme synthesis: 10, 10
- Glyoxylate and dicarboxylate metabolism: 10, 14
- Tyrosine metabolism: 9, 16
- Vitamin B6 metabolism: 9, 8
- Glutamate metabolism: 9, 13
- Fatty acid oxidation: 9, 8
- Thiamine metabolism: 8, 10
- Alanine and aspartate metabolism: 8, 10
- Urea cycle: 7, 6
- Butanoate metabolism: 6, 10
- Pentose and glucuronate interconversions: 6, 7
- Ubiquinone and other terpenoid-quinone biosynthesis: 6, 6
- Sulfur metabolism: 6, 11
- Beta-alanine metabolism: 5, 8
- Biotin metabolism: 5, 6
- Galactose metabolism: 5, 5
- Unassigned: 5, 5
- Nucleotide salvage pathway: 4, 4
- Cholesterol metabolism: 4, 5
- Inositol phosphate metabolism: 4, 3
- Ascorbate and aldarate metabolism: 3, 3
- Lipopolysaccharide biosynthesis: 3, 3
- Selenoamino acid metabolism: 3, 3
- ROS detoxification: 3, 4
- Glutathione metabolism: 2, 9
- Nucleotide sugar metabolism: 2, 3
- tRNA Charging: 2, 2
- Tetrahydrobiopterin metabolism: 2, 2
- Miscellaneous: 2, 2
- Squalene and cholesterol synthesis: 2, 2
- Bile acid synthesis: 2, 7
- Aminobenzoate degradation: 1, 1
- Biosynthesis of siderophore group nonribosomal peptides: 1, 1
- Oxidative phosphorylation: 1, 1
- Vitamin A metabolism: 1, 6
- Carbon fixation in photosynthetic organisms: 1, 1
- Others: 1, 1
- CoA catabolism: 1, 1

Biomass reaction biomass503: 0.0030965 10-Formyltetrahydrofolate + 0.0030965 2-Demethylmenaquinone 8 + 0.0030965 5-Methyltetrahydrofolate + 0.0030965 acyl carrier protein + 0.025011 Peptidoglycan polymer (n subunits) + 0.0030965 Adenosylcobalamin + 0.42793 L-alanine + 0.0030965 S-Adenosyl-L-methionine + 0.2467 L-arginine + 0.20083 L-asparagine + 0.20083 L-aspartate + 40.1102 ATP + 0.0030965 calcium(2+) + 0.0030965 Chloride + 0.010648 cardiolipin (tetraoctadecanoyl, n-C18:0) + 0.010648 cardiolipin (14-methyl-hexadecanoyl, anteiso-C17) + 0.010648 cardiolipin (15-methyl-hexadecanoyl, iso-C17) + 0.0030965 Coenzyme A + 0.0030965 Co2+ + 0.084104 CTP + 0.0030965 Cu2+ + 0.076146 L-cysteine + 0.0099165 dATP + 0.022119 dCTP + 0.022119 dGTP + DNA replication + 0.0099165 dTTP + 0.0030965 Flavin adenine dinucleotide oxidized + 0.0030965 Fe2+ + 0.0030965 Fe3+ + 0.21909 L-glutamine + 0.21909 L-glutamate + 0.50987 Glycine + 0.001806 glycerol teichoic acid (n=45), linked, unsubstituted + 0.001806 glycerol teichoic acid (n=45), linked, D-ala substituted + 0.001806 glycerol teichoic acid (n=45), linked, glucose substituted + 0.0030965 Reduced glutathione + 0.13541 GTP + 35.5403 Water + 0.079264 L-histidine + 0.2418 L-isoleucine + 0.0030965 potassium + 0.37539 L-leucine + 0.28544 L-lysine + 0.1278 L-methionine + 0.0030965 magnesium + 0.0030965 Mn2+ + 0.0030965 Menaquinone 8 + 0.0030965 Nicotinamide adenine dinucleotide + 0.0030965 Nicotinamide adenine dinucleotide phosphate + 0.010648 phosphatidylethanolamine (dioctadecanoyl, n-C18:0) + 0.010648 Phosphatidylethanolamine (14-methyl-hexadecanoyl, anteiso-C17) + 0.010648 Phosphatidylethanolamine (15-methyl-hexadecanoyl, iso-C17) + 0.010648 Phosphatidylglycerol (dioctadecanoyl, n-C18:0) + 0.010648 Phosphatidylglycerol (14-methyl-hexadecanoyl, anteiso-C17) + 0.010648 Phosphatidylglycerol (15-methyl-hexadecanoyl, iso-C17) + 0.15452 L-phenylalanine + 0.0030965 Protoheme + 0.18435 L-proline + Protein biosynthesis + 0.0030965 Putrescine + 0.0030965 Pyridoxal 5-phosphate + 0.0030965 Ubiquinone-8 + 0.0030965 Riboflavin + RNA transcription + 0.17946 L-serine + 0.0030965 Siroheme + 0.0030965 sulfate + 0.0030965 Spermidine + 0.001885 minor teichoic acid (acetylgalactosamine glucose phosphate, n=30) + 0.0030965 5,6,7,8-Tetrahydrofolate + 0.0030965 Thiamine diphosphate + 0.21107 L-threonine + 0.047202 L-tryptophan + 0.12068 L-tyrosine + 0.025011 Undecaprenyl diphosphate + 0.001806 UDP-D-glucuronate + 0.090832 UTP + 0.35223 L-valine + 0.0030965 Zinc => 0.025011 Peptidoglycan polymer (n-1 subunits) + 40 ADP + 0.0030965 apoprotein + Produced biomass + 0.0030965 Cobinamide + 0.0030965 5,6-Dimethylbenzimidazole + 40 proton + 39.9969 hydrogenphosphate + 0.48459 Diphosphate